A KEGG organism pathway
Organism: Oceanimonas pelagia (Prokaryotes > Bacteria > other Gammaproteobacteria > Oceanimonas)
Genes are placed on KEGG's reference pathway by orthology. The organism may not use every step.

[Reaction sequence 1]
(1) Oxaloacetate + Propanoyl-CoA <=> 2-Methylcitrate. 2-Methylcitrate + CoA <=> Propanoyl-CoA + Oxaloacetate + H2O (R00931, EC 2.3.3.5). Catalysed by 2-methylcitrate synthase: prpC (PU634_05735), prpC (PU634_07595).
(2) 2-Methylcitrate => 2-Methyl-trans-aconitate. 2-Methylcitrate <=> 2-Methyl-trans-aconitate + H2O (R11263, EC 4.2.1.117). Catalysed by 2-methylcitrate dehydratase (2-methyl-trans-aconitate forming): acnD (PU634_07590).
(3) 2-Methyl-trans-aconitate <=> (Z)-But-2-ene-1,2,3-tricarboxylate (R11264, EC 5.3.3.-). Catalysed by 2-methylaconitate isomerase: prpF (PU634_07585).
- Alternative to steps 2-3: 2-Methylcitrate => (Z)-But-2-ene-1,2,3-tricarboxylate. 2-Methylcitrate <=> (Z)-But-2-ene-1,2,3-tricarboxylate + H2O (R04424, EC 4.2.1.79). Catalysed by 2-methylcitrate dehydratase: PU634_05740.
(4) (Z)-But-2-ene-1,2,3-tricarboxylate <=> (2S,3R)-3-Hydroxybutane-1,2,3-tricarboxylate. (2S,3R)-3-Hydroxybutane-1,2,3-tricarboxylate <=> (Z)-But-2-ene-1,2,3-tricarboxylate + H2O (R04425, EC 4.2.1.99). Catalysed by aconitate hydratase 2 / 2-methylisocitrate dehydratase: acnB (PU634_01605); aconitate hydratase A / 2-methylisocitrate dehydratase: acnA (PU634_09940).
(5) (2S,3R)-3-Hydroxybutane-1,2,3-tricarboxylate <=> Succinate. (2S,3R)-3-Hydroxybutane-1,2,3-tricarboxylate <=> Pyruvate + Succinate (R00409, EC 4.1.3.30). Catalysed by isocitrate/methylisocitrate lyase: PU634_11090; methylisocitrate lyase: prpB (PU634_07600).
(6) Succinate => Fumarate. Quinone + Succinate <=> Hydroquinone + Fumarate (R02164, EC 1.3.5.1). Catalysed by succinate dehydrogenase flavoprotein subunit: sdhA (PU634_08355); succinate dehydrogenase iron-sulfur subunit: PU634_08350; succinate dehydrogenase cytochrome b subunit: sdhC (PU634_08365); succinate dehydrogenase membrane anchor subunit: sdhD (PU634_08360).
(7) Fumarate => (S)-Malate. (S)-Malate <=> Fumarate + H2O (R01082, EC 4.2.1.2). Catalysed by fumarate hydratase, class I: PU634_07935; fumarate hydratase, class II: PU634_15035.
(8) (S)-Malate => Oxaloacetate. (S)-Malate + NAD+ <=> Oxaloacetate + NADH + H+ (R00342, EC 1.1.1.37). Catalysed by malate dehydrogenase: mdh (PU634_01695).

[Reaction sequence 2 (genes listed for only part of it)]
(1) S,S-Dimethyl-beta-propiothetin => Dimethyl sulfide + 3-Hydroxypropanoate. Reaction R13452. No gene is listed for this step.
(2) 3-Hydroxypropanoate <=> 3-Oxopropanoate (R13457). Catalysed by 3-hydroxypropionate dehydrogenase: PU634_12330.
(3) 3-Oxopropanoate => Acetyl-CoA. 3-Oxopropanoate + CoA + NAD+ <=> Acetyl-CoA + CO2 + NADH + H+ (R00705, EC 1.2.1.18, 1.2.1.27). Catalysed by malonate-semialdehyde dehydrogenase (acetylating) / methylmalonate-semialdehyde dehydrogenase: PU634_01730, PU634_09805, PU634_12035, PU634_12335. Alternatively: 3-Oxopropanoate + CoA + NADP+ <=> Acetyl-CoA + CO2 + NADPH + H+ (R00706, EC 1.2.1.18). Catalysed by malonate-semialdehyde dehydrogenase (acetylating) / methylmalonate-semialdehyde dehydrogenase: PU634_01730, PU634_09805, PU634_12035, PU634_12335.

[Further reactions]
- Propenoyl-CoA <=> 3-Hydroxypropionyl-CoA. 3-Hydroxypropionyl-CoA <=> Propenoyl-CoA + H2O (R03045, EC 4.2.1.17). Catalysed by 3-hydroxyacyl-CoA dehydrogenase / enoyl-CoA hydratase / 3-hydroxybutyryl-CoA epimerase: fadJ (PU634_08865); 3-hydroxyacyl-CoA dehydrogenase / enoyl-CoA hydratase / 3-hydroxybutyryl-CoA epimerase / enoyl-CoA isomerase: fadB (PU634_15515).
- Propanoyl-CoA <=> Propionyladenylate. Propionyladenylate + CoA <=> AMP + Propanoyl-CoA (R00926, EC 6.2.1.1, 6.2.1.17). Catalysed by acetyl-CoA synthetase: acs (PU634_11840); propionyl-CoA synthetase: PU634_07580.
- Propionyladenylate <=> Propanoate. ATP + Propanoate <=> Diphosphate + Propionyladenylate (R01354, EC 6.2.1.1, 6.2.1.17). Catalysed by acetyl-CoA synthetase: acs; propionyl-CoA synthetase: PU634_07580.
- Propanoyl phosphate <=> Propanoyl-CoA. Propanoyl-CoA + Orthophosphate <=> Propanoyl phosphate + CoA (R00921, EC 2.3.1.8). Catalysed by phosphate acetyltransferase: PU634_01025; phosphate acetyltransferase: pta (PU634_12160).
- Thiamin diphosphate + 2-Oxobutanoate => 2-(alpha-Hydroxypropyl)thiamine diphosphate. 2-Oxobutanoate + Thiamin diphosphate <=> 2-(alpha-Hydroxypropyl)thiamine diphosphate + CO2 (R10996, EC 1.2.4.4). Catalysed by 2-oxoisovalerate dehydrogenase E1 component subunit alpha: PU634_11085; 2-oxoisovalerate dehydrogenase E1 component subunit beta: PU634_11080.
- 2-(alpha-Hydroxypropyl)thiamine diphosphate + Enzyme N6-(lipoyl)lysine <=> Enzyme N6-(S-propyldihydrolipoyl)lysine + Thiamin diphosphate (R10997, EC 1.2.4.4). Catalysed by 2-oxoisovalerate dehydrogenase E1 component subunit alpha: PU634_11085; 2-oxoisovalerate dehydrogenase E1 component subunit beta: PU634_11080.
- Enzyme N6-(S-propyldihydrolipoyl)lysine => Enzyme N6-(dihydrolipoyl)lysine + Propanoyl-CoA. Propanoyl-CoA + Enzyme N6-(dihydrolipoyl)lysine <=> CoA + Enzyme N6-(S-propyldihydrolipoyl)lysine (R10998, EC 2.3.1.168). Catalysed by 2-oxoisovalerate dehydrogenase E2 component (dihydrolipoyl transacylase): PU634_11075.
- Enzyme N6-(dihydrolipoyl)lysine => Enzyme N6-(lipoyl)lysine. Enzyme N6-(dihydrolipoyl)lysine + NAD+ <=> Enzyme N6-(lipoyl)lysine + NADH + H+ (R07618, EC 1.8.1.4). Catalysed by dihydrolipoyl dehydrogenase: lpdA (PU634_01585).
- Propanoate <=> Propanoyl phosphate. ATP + Propanoate <=> ADP + Propanoyl phosphate (R01353, EC 2.7.2.1). Catalysed by acetate kinase: PU634_12165.
- Propenoyl-CoA => Propanoyl-CoA. Propanoyl-CoA + NADP+ <=> Propenoyl-CoA + NADPH + H+ (R00919, EC 1.3.1.-). Catalysed by acrylyl-CoA reductase (NADPH): PU634_15225, PU634_16520.
- 3-Oxopropanoate <=> beta-Alanine. L-Alanine + 3-Oxopropanoate <=> Pyruvate + beta-Alanine (R00907, EC 2.6.1.18). Catalysed by beta-alanine--pyruvate transaminase: PU634_07375, PU634_09810, PU634_12040.
- beta-Alanine <=> 3-Oxopropanoate. beta-Alanine + 2-Oxoglutarate <=> 3-Oxopropanoate + L-Glutamate (R00908, EC 2.6.1.19). Catalysed by 4-aminobutyrate aminotransferase / (S)-3-amino-2-methylpropionate transaminase / 5-aminovalerate transaminase: gabT (PU634_02510).
- Acetyl-CoA => Malonyl-CoA. ATP + Acetyl-CoA + HCO3- <=> ADP + Orthophosphate + Malonyl-CoA (R00742, EC 6.4.1.2). Catalysed by acetyl-CoA carboxylase, biotin carboxylase subunit: accC (PU634_11855); acetyl-CoA carboxylase carboxyl transferase subunit alpha: accA (PU634_10110); acetyl-CoA carboxylase carboxyl transferase subunit beta: accD (PU634_09010); acetyl-CoA carboxylase biotin carboxyl carrier protein: accB (PU634_11850).
- (S)-Methylmalonate semialdehyde => Propanoyl-CoA. (S)-Methylmalonate semialdehyde + CoA + NAD+ <=> Propanoyl-CoA + CO2 + NADH + H+ (R00935, EC 1.2.1.27). Catalysed by malonate-semialdehyde dehydrogenase (acetylating) / methylmalonate-semialdehyde dehydrogenase: PU634_01730, PU634_09805, PU634_12035, PU634_12335.
- Succinate <=> Succinyl-CoA. ATP + Succinate + CoA <=> ADP + Orthophosphate + Succinyl-CoA (R00405, EC 6.2.1.5). Catalysed by succinyl-CoA synthetase alpha subunit: sucD (PU634_08330); succinyl-CoA synthetase beta subunit: sucC (PU634_08335).
- Methylglyoxal => Hydroxyacetone. Methylglyoxal + NADPH + H+ <=> Hydroxyacetone + NADP+ (R02528, EC 1.1.1.-). Catalysed by NADP-dependent alcohol dehydrogenase: PU634_07790.

[Compounds on the reference map, across all species]
Acetyl-CoA; Oxaloacetate; Succinate; Thiamin diphosphate; Malonyl-CoA; Succinyl-CoA; beta-Alanine; Propanoyl-CoA; 2-Oxobutanoate; Glycerone phosphate; Propanoate; (S)-Lactate; 3-Oxopropanoate; (S)-Lactaldehyde; Propanal; Acrylic acid; Methylglyoxal; Propane-1,2-diol; (S)-Methylmalonyl-CoA; Propynoate; Lactoyl-CoA; Propenoyl-CoA; 3-Hydroxypropanoate; (R)-Methylmalonyl-CoA; Methylmalonate; 2-Methylcitrate; beta-Alanyl-CoA; Propanoyl phosphate; (Z)-But-2-ene-1,2,3-tricarboxylate; (2S,3R)-3-Hydroxybutane-1,2,3-tricarboxylate; Hydroxyacetone; 3-Hydroxypropionyl-CoA; Propane-1-ol; Propionyladenylate; 2-Hydroxybutanoic acid; 3-Oxopropionyl-CoA; (S)-Methylmalonate semialdehyde; Enzyme N6-(lipoyl)lysine; Enzyme N6-(dihydrolipoyl)lysine; 2-(alpha-Hydroxypropyl)thiamine diphosphate; Enzyme N6-(S-propyldihydrolipoyl)lysine; 2-Methyl-trans-aconitate

Name of this pathway: Propanoate metabolism - Oceanimonas pelagia
KEGG pathway ope00640
Class: Metabolism > Carbohydrate metabolism

[Modules complete in this genome]
- Dimethylsulfoniopropionate (DMSP) degradation, cleavage pathway, DMSP => acetyl-CoA (M00991)
- Methylcitrate cycle (M00982)

[Related pathways]
- Glycolysis / Gluconeogenesis; Citrate cycle (TCA cycle); Glycine, serine and threonine metabolism; Cysteine and methionine metabolism; Valine, leucine and isoleucine degradation; beta-Alanine metabolism; Pyruvate metabolism; C5-Branched dibasic acid metabolism; Pantothenate and CoA biosynthesis
